MapMan bin: Protein homeostasis > autophagy > phagophore expansion > ATG8-phosphatidylethanolamine conjugation system > ATG8-conjugation E2 protein (ATG3)
Species: Davidia involucrata
Database: MapMan bin assignment (PLAZA 5.0)
Identifier: 19.3.3.4.3
Parent bin: Protein homeostasis > autophagy > phagophore expansion > ATG8-phosphatidylethanolamine conjugation system

Genes assigned to this bin (2):
- Dinv16851
- Dinv06578
